Organism: Clostridium saccharolyticum WM1, genome GCF_000144625.1 (Clostridia); 3 of 8 orthologous groups of one pathway present.

- CysH, Phosphoadenylyl sulfate (PAPS) reductase (COG0175; EC 1.8.4.8): CLOSA_RS23380 (WP_049791635.1, 156 aa), CLOSA_RS23385 (WP_049791636.1, 148 aa)
  [thioredoxin]-disulfide + sulfite + adenosine 3',5'-bisphosphate + 2 H(+) = [thioredoxin]-dithiol + 3'-phosphoadenylyl sulfate
- CysE, Serine acetyltransferase (COG1045; EC 2.3.1.30): CLOSA_RS02000 (WP_013271116.1, 237 aa)
  L-serine + acetyl-CoA = O-acetyl-L-serine + CoA
- CysK, Cysteine synthase (COG0031; EC 2.5.1.47): CLOSA_RS11235 (WP_013272892.1, 309 aa), CLOSA_RS14645 (WP_013273541.1, 310 aa)
  O-acetyl-L-serine + hydrogen sulfide = L-cysteine + acetate
Not found in this genome: CysN (COG2895), MET3 (COG2046), CysC (COG0529), CysJ (COG0369), CysI (COG0155)

Pathway or system: Cysteine biosynthesis.
